Cell cycle organisation > mitosis and meiosis > meiotic recombination > meiotic crossover > class I interference-sensitive crossover pathway > SHOC1-PTD heterodimer > component PTD
Brachypodium distachyon, MapMan bin assignment (PLAZA 5.0)

Identifier: 13.3.5.5.1.4.1
Parent bin: Cell cycle organisation > mitosis and meiosis > meiotic recombination > meiotic crossover > class I interference-sensitive crossover pathway > SHOC1-PTD heterodimer

Genes assigned to this bin (1):
- LOC100841911 (protein PARTING DANCERS)
